N-acetylmuramate degradation in Hallella mizrahii

Class: Amino-sugar metabolism. Proteins placed by automatic annotation (unreviewed entries).

Member: N-acetylmuramic acid 6-phosphate etherase (EC 4.2.1.126). Genes: murQ (FYJ73_01970, A0A7K0KBZ5)
  N-acetyl-D-muramate 6-phosphate + H2O = N-acetyl-D-glucosamine 6-phosphate + (R)-lactate [RHEA:26410]
